Organism: Marchantia polymorpha

Inferred computationally, by protein orthology, from the curated rice pathway; names of forms and residue numbers follow that pathway's proteins.

Steps (the source gives no order):

Step 1: Formation of D53 repressor complex
Reaction: D53/D3 complex + Mp7g17410 → D3/D53/TPR:TPL complex
Location: nucleoplasm
Where:
  D53/D3 complex = complex of Mp1g02580, Ghost homologue of DWARF53 (D53)
  D3/D53/TPR:TPL complex = complex of Mp7g17410, D53/D3 complex

Step 2: proteosome mediated degradation of D53
Reaction: D53/Ubiquitination complex → proteosome mediated degraded D53
Location: nucleoplasm
Where:
  D53/Ubiquitination complex = complex of Mp1g02580, Ghost homologue of DWARF53 (D53), Ubiquitination complex, Ghost homologue of E2

Members (sub-pathways included) (3): Mp1g02580, Mp2g03280, Mp7g17410

These steps make up the pathway: Strigolactone signaling
Plant Reactome R-MPO-5654828; GO: response to strigolactone (GO:1902347)

Part of: Hormone signaling, transport, and metabolism; Shoot gravitropism: development, growth, and architecture of shoot in response to gravity
Child pathways:
- Strigolactone biosynthesis